GDP-L-fucose biosynthesis via de novo pathway in Providencia stuartii

Class: Nucleotide-sugar biosynthesis. Proteins placed by automatic annotation (unreviewed entries).

Sub-pathway: GDP-L-fucose from GDP-alpha-D-mannose
Step 2 of 2: GDP-L-fucose synthase (EC 1.1.1.271). Genes: fcl (H9XTQ0)
  GDP-beta-L-fucose + NADP(+) = GDP-4-dehydro-alpha-D-rhamnose + NADPH + H(+) [RHEA:18885]
